Protein homeostasis > protein quality control > cytosolic  Hsp70 chaperone system > chaperone (Hsp70)
Dioscorea dumetorum, MapMan bin assignment (PLAZA 5.0)

Identifier: 19.1.5.1
Parent bin: Protein homeostasis > protein quality control > cytosolic  Hsp70 chaperone system

Genes assigned to this bin (8):
- DDU059G0189
- DDU743G0003
- DDU743G0064
- DDU815G0013
- DDU059G0129
- DDU815G0005
- DDU801G0039
- DDU377G0021
